L-proline degradation into L-glutamate in Natronorubrum aibiense

Class: Amino-acid degradation. Proteins placed by automatic annotation (unreviewed entries).

Sub-pathway: L-glutamate from L-proline
Step 1 of 2: proline dehydrogenase (EC 1.5.5.2). Genes: GCU68_01400 (A0A5P9NZX3), GCU68_19805 (A0A5P9P9I7)
  L-proline + a quinone = (S)-1-pyrroline-5-carboxylate + a quinol + H(+) [RHEA:23784]
